# Homologous recombination - Ancylobacter polymorphus
KEGG pathway apol03440
Organism: Ancylobacter polymorphus (Prokaryotes > Bacteria > Alphaproteobacteria > Ancylobacter)
Derived from the reference map by orthology, which does not show that the pathway is active here.
Class: Genetic Information Processing > Replication and repair

Homologous recombination (HR) is essential for the accurate repair of DNA double-strand breaks (DSBs), potentially lethal lesions. HR takes place in the late S-G2 phase of the cell cycle and involves the generation of a single-stranded region of DNA, followed by strand invasion, formation of a Holliday junction, DNA synthesis using the intact strand as a template, branch migration and resolution. It is investigated that RecA/Rad51 family proteins play a central role. The breast cancer susceptibility protein Brca2 and the RecQ helicase BLM (Bloom syndrome mutated) are tumor suppressors that maintain genome integrity, at least in part, through HR.

Genes:
  recJ (K9D25_18050): single-stranded-DNA-specific exonuclease RecJ [K07462; EC 3.1.-.-]
  ssb (K9D25_15665): single-stranded DNA-binding protein [K03111]
  ssb (K9D25_16155): single-stranded DNA-binding protein [K03111]
  K9D25_24000: single-stranded DNA-binding protein [K03111]
  K9D25_24225: single-stranded DNA-binding protein [K03111]
  recF (K9D25_00015): DNA replication/repair protein RecF [K03629]
  recO (K9D25_16465): DNA repair protein RecO [K03584]
  recR (K9D25_03750): recombination mediator RecR [K06187]
  recA (K9D25_13845): recombinase RecA [K03553]
  polA (K9D25_05470): DNA polymerase I [K02335; EC 2.7.7.7]
  ruvA (K9D25_09695): Holliday junction branch migration protein RuvA [K03550]
  ruvB (K9D25_09705): Holliday junction branch migration DNA helicase RuvB [K03551; EC 5.6.2.4]
  ruvC (K9D25_09690): crossover junction endodeoxyribonuclease RuvC [K01159; EC 3.1.21.10]
  recG (K9D25_16070): ATP-dependent DNA helicase RecG [K03655; EC 5.6.2.4]
  dnaE (K9D25_14960): DNA polymerase III subunit alpha [K02337; EC 2.7.7.7]
  dnaN (K9D25_00010): DNA polymerase III subunit beta [K02338; EC 2.7.7.7]
  dnaN (K9D25_02875): DNA polymerase III subunit beta [K02338; EC 2.7.7.7]
  K9D25_09935: DNA polymerase III subunit beta [K02338; EC 2.7.7.7]
  dnaN (K9D25_15690): DNA polymerase III subunit beta [K02338; EC 2.7.7.7]
  K9D25_03215: DNA polymerase III subunit gamma/tau [K02343; EC 2.7.7.7]
  holA (K9D25_05890): DNA polymerase III subunit delta [K02340; EC 2.7.7.7]
  K9D25_15310: DNA polymerase III subunit delta' [K02341; EC 2.7.7.7]
  dnaQ (K9D25_05815): DNA polymerase III subunit epsilon [K02342; EC 2.7.7.7]
  K9D25_18760: DNA polymerase III subunit chi [K02339; EC 2.7.7.7]
  K9D25_08010: primosomal protein N' [K04066; EC 5.6.2.4]
